Organism: Williamsoniiplasma luminosum PIMN-1, genome GCF_002803985.1 (Mycoplasmota); 1 of 33 orthologous groups of one pathway present.

- Rpl7Ae, Ribosomal protein L7Ae (RNA K-turn-binding protein) (COG1358): ELUMI_RS02460 (WP_025734331.1, 102 aa)
Not found in this genome: RPP1A (COG2058), RPL13 (COG4352), RPL14A (COG2163), RPL15A (COG1632), RPL18A (COG1727), RPL19A (COG2147), RPL20A (COG2157), RPL21A (COG2139), RPL24A (COG2075), RPL30E (COG1911), RPL31A (COG2097), Rpl32e (COG1717), RPL34A (COG2174), Rpl35A (COG2451), RPL43A (COG1997), RPL37A (COG2126), RPL39 (COG2167), RPL40A (COG1552), RPL42A (COG1631), RPS3A (COG1890), RPS4A (COG1471), RPS6A (COG2125), RPS8A (COG2007), RPS17A (COG1383), RPS19A (COG2238), RPS24A (COG2004), RPS25 (COG4901), RPS26B (COG4830), RPS27ae (COG1998), RPS27A (COG2051), RPS28A (COG2053), RPS30 (COG4919)

Pathway or system: Archaeal ribosomal proteins.
